MapMan bin: Protein homeostasis > ubiquitin-proteasome system > N-degron pathways > Arg/N-degron pathway
Species: Hordeum vulgare
Database: MapMan bin assignment (PLAZA 5.0)
Identifier: 19.2.1.2
Parent bin: Protein homeostasis > ubiquitin-proteasome system > N-degron pathways
Child terms with annotated genes: Protein homeostasis > ubiquitin-proteasome system > N-degron pathways > Arg/N-degron pathway > N-terminal modification (9); Protein homeostasis > ubiquitin-proteasome system > N-degron pathways > Arg/N-degron pathway > Arg/N-recognin activities (3)

Protein homeostasis > ubiquitin-proteasome system > N-degron pathways > Arg/N-degron pathway > N-terminal modification (9):
- Horvu_MOREX_5H01G308300
- Horvu_MOREX_7H01G559300
- Horvu_MOREX_5H01G030400
- Horvu_MOREX_1H01G471500
- Horvu_MOREX_1H01G613300
- Horvu_MOREX_1H01G358500
- Horvu_MOREX_6H01G403000
- Horvu_MOREX_5H01G030300
- Horvu_MOREX_2H01G735500

Protein homeostasis > ubiquitin-proteasome system > N-degron pathways > Arg/N-degron pathway > Arg/N-recognin activities (3):
- Horvu_MOREX_6H01G343100
- Horvu_MOREX_3H01G076700
- Horvu_MOREX_3H01G078200
